AGORA2 Bacteroides thetaiotaomicron 3731: Lipopolysaccharide biosynthesis
Organism: Bacteroides thetaiotaomicron 3731
30 reactions and 13 genes.

1. 3-deoxy-D-manno-octulosonic-acid 8-phosphate synthease, reversible (KDOPSr), EC 2.5.1.55
   D-Arabinose 5-phosphate + H2O + Phosphoenolpyruvate ⇌ 3-Deoxy-D-manno-octulosonate 8-phosphate + phosphate  (cytosol)
   Genes: Bacteroides_thetaiotaomicron_3731.RAST.CDS.402

2. 3-deoxy-manno-octulosonate-8-phosphatase (KDOPP), EC 3.1.3.45
   H2O + 3-Deoxy-D-manno-octulosonate 8-phosphate → 3-Deoxy-D-manno-2-octulosonate + phosphate  (cytosol)
   Genes: Bacteroides_thetaiotaomicron_3731.RAST.CDS.2206 or Bacteroides_thetaiotaomicron_3731.RAST.CDS.4931

3. 3-deoxy-manno-octulosonate cytidylyltransferase (KDOCT2), EC 2.7.7.38
   CTP + 3-Deoxy-D-manno-2-octulosonate → CMP-3-deoxy-D-manno-octulosonate + Diphosphate  (cytosol)
   Genes: Bacteroides_thetaiotaomicron_3731.RAST.CDS.3099 or Bacteroides_thetaiotaomicron_3731.RAST.CDS.3281

4. 3-deoxy-D-manno-octulosonic acid transferase (CDOSKT), EC 2.4.99.13
   CMP-3-deoxy-D-manno-octulosonate + KDO-lipid IV(A) ⇌ CMP + H+ + KDO(2)-lipid IV(A)  (cytosol)

5. Endotoxin Synthesis (lauroyl transferase) (EDTXS1), EC 2.3.1.-
   Dodecanoyl-ACP (n-C12:0ACP) + KDO(2)-lipid IV(A) → acyl carrier protein + KDO(2)-lipid IV(A) with laurate  (cytosol)
   Genes: Bacteroides_thetaiotaomicron_3731.RAST.CDS.215

6. Endotoxin Synthesis (myristoyl transferase) (EDTXS2), EC 2.3.1.-
   KDO(2)-lipid IV(A) with laurate + Myristoyl-ACP (n-C14:0ACP) → acyl carrier protein + KDO(2)-lipid (A)  (cytosol)

7. heptosyltransferase I (LPS core synthesis) (HEPT1), EC 2.4.1.-
   ADP-L-glycero-D-manno-heptose + KDO(2)-lipid (A) → ADP + H+ + heptosyl-kdo2-lipidA  (cytosol)

8. heptosyltransferase II (LPS core synthesis) (HEPT2), EC 2.4.1.-
   ADP-L-glycero-D-manno-heptose + heptosyl-kdo2-lipidA → ADP + H+ + heptosyl-heptosyl-kdo2-lipidA  (cytosol)

9. LPS heptose kinase I (LPS core synthesis) (HEPK1), EC 2.7.1.166
   ATP + heptosyl-heptosyl-kdo2-lipidA → ADP + H+ + phospho-heptosyl-heptosyl-kdo2-lipidA  (cytosol)

10. heptosyltransferase III (LPS core synthesis) (HEPT3), EC 2.4.1.-
   ADP-L-glycero-D-manno-heptose + phospho-heptosyl-heptosyl-kdo2-lipidA → ADP + H+ + heptosyl-phospho-heptosyl-heptosyl-kdo2-lipidA  (cytosol)

11. LPS heptose kinase II (LPS core synthesis) (HEPK2), EC 2.7.1.167
   ATP + heptosyl-phospho-heptosyl-heptosyl-kdo2-lipidA → ADP + H+ + phospho-heptosyl-phospho-heptosyl-heptosyl-kdo2-lipidA  (cytosol)

12. 3-deoxy-D-manno-octulosonic acid transferase III (LPS core biosynthesis) (MOAT3C), EC 2.4.99.12
   CMP-3-deoxy-D-manno-octulosonate + phospho-heptosyl-phospho-heptosyl-heptosyl-kdo2-lipidA → CMP + H+ + kdo-phospho-heptosyl-phospho-heptosyl-heptosyl-kdo2-lipidA  (cytosol)

13. rhamnosyltransferase I (LPS core biosynthesis) (RHAT1), EC 2.4.1.-
   dTDP-L-rhamnose + kdo-phospho-heptosyl-phospho-heptosyl-heptosyl-kdo2-lipidA → dTDP + H+ + inner core oligosaccharide lipid A (E coli)  (cytosol)

14. glucosyltransferase I (LPS core synthesis) (GLCTR1), EC 2.4.1.-
   inner core oligosaccharide lipid A (E coli) + UDPglucose → glucosyl-inner core oligosaccharide lipid A + H+ + UDP  (cytosol)

15. galactosyltransferase I (LPS core synthesis) (GALT1), EC 2.4.1.-
   glucosyl-inner core oligosaccharide lipid A + UDPglucose → galactosyl-glucosyl-inner core oligosaccharide lipid A + H+ + UDP  (cytosol)

16. glucosyltransferase II (LPS core synthesis) (GLCTR2), EC 2.4.1.-
   galactosyl-glucosyl-inner core oligosaccharide lipid A + UDPglucose → glucosyl-galactosyl-glucosyl-inner core oligosaccharide lipid A + H+ + UDP  (cytosol)

17. glucosyltransferase III (LPS core synthesis) (GLCTR3), EC 2.4.1.-
   glucosyl-galactosyl-glucosyl-inner core oligosaccharide lipid A + UDPglucose → glucosyl-glucosyl-galactosyl-glucosyl-inner core oligosaccharide lipid A + H+ + UDP  (cytosol)

18. heptosyltransferase IV (LPS core synthesis) (HEPT4), EC 2.4.1.56
   ADP-L-glycero-D-manno-heptose + glucosyl-glucosyl-galactosyl-glucosyl-inner core oligosaccharide lipid A → ADP + core oligosaccharide lipid A + H+  (cytosol)

19. 3-deoxy-D-manno-octulosonic acid transferase (MOAT), EC 2.4.99.12
   CMP-3-deoxy-D-manno-octulosonate + 2,3,23-Tetrakis(beta-hydroxymyristoyl)-D-glucosaminyl-1,6-beta-D-glucosamine 1,4-bisphosphate → CMP + H+ + KDO-lipid IV(A)  (cytosol)

20. sedoheptulose 7-phosphate isomerase (reversible) (S7PIr), EC 5.3.1.-
   Sedoheptulose 7-phosphate ⇌ D-Glycero-D-manno-heptose 7-phosphate  (cytosol)

21. D-glycero-D-manno-heptose 7-phosphate kinase (GMHEPK), EC 2.7.1.167, 2.7.7.70
   ATP + D-Glycero-D-manno-heptose 7-phosphate → ADP + D-Glycero-D-manno-heptose 1,7-bisphosphate + H+  (cytosol)

22. D-glycero-D-manno-heptose 1,7-bisphosphate phosphatase (GMHEPPA), EC 3.1.3.82, 3.1.3.83
   D-Glycero-D-manno-heptose 1,7-bisphosphate + H2O → D-Glycero-D-manno-heptose 1-phosphate + phosphate  (cytosol)

23. D-glycero-D-manno-hepose 1-phosphate adenyltransferase (GMHEPAT), EC 2.7.1.167, 2.7.7.70
   ATP + D-Glycero-D-manno-heptose 1-phosphate + H+ → ADP-D-glycero-D-manno-heptose + Diphosphate  (cytosol)

24. ADP-D-glycero-D-manno-heptose epimerase (AGMHE), EC 5.1.3.20
   ADP-D-glycero-D-manno-heptose → ADP-L-glycero-D-manno-heptose  (cytosol)

25. dTDP-4-dehydrorhamnose reductase, reversible (TDPDRRr), EC 1.1.1.133
   dTDP-4-dehydro-6-deoxy-L-mannose(2-) + H+ + NADPH ⇌ dTDP-L-rhamnose + NADP+  (cytosol)
   Genes: Bacteroides_thetaiotaomicron_3731.RAST.CDS.3259 or Bacteroides_thetaiotaomicron_3731.RAST.CDS.3809 or Bacteroides_thetaiotaomicron_3731.RAST.CDS.4650

26. UDP-3-O-acetylglucosamine deacetylase (UHGADA), EC 3.5.1.108
   H2O + UDP-3-O-(3-hydroxytetradecanoyl)-N-acetylglucosamine → Acetate + UDP-3-O-(3-hydroxytetradecanoyl)-D-glucosamine  (cytosol)

27. UDP-3-O-(3-hydroxymyristoyl)glucosamine acyltransferase (U23GAAT), EC 2.3.1.191
   (R)-3-Hydroxytetradecanoyl-[acyl-carrier protein] + UDP-3-O-(3-hydroxytetradecanoyl)-D-glucosamine → acyl carrier protein + H+ + UDP-2,3-bis(3-hydroxytetradecanoyl)glucosamine  (cytosol)
   Genes: Bacteroides_thetaiotaomicron_3731.RAST.CDS.288

28. Lipid A disaccaride synthase (LPADSS), EC 2.4.1.182
   2,3-Bis(3-hydroxytetradecanoyl)-beta-D-glucosaminyl 1-phosphate + UDP-2,3-bis(3-hydroxytetradecanoyl)glucosamine → H+ + Lipid A Disaccharide + UDP  (cytosol)
   Genes: Bacteroides_thetaiotaomicron_3731.RAST.CDS.1177

29. Tetraacyldisaccharide 4kinase (TDSK), EC 2.7.1.130
   ATP + Lipid A Disaccharide → ADP + H+ + 2,3,23-Tetrakis(beta-hydroxymyristoyl)-D-glucosaminyl-1,6-beta-D-glucosamine 1,4-bisphosphate  (cytosol)
   Genes: Bacteroides_thetaiotaomicron_3731.RAST.CDS.3972

30. UDP-sugar hydrolase (USHD), EC 3.6.1.45
   H2O + UDP-2,3-bis(3-hydroxytetradecanoyl)glucosamine → 2 H+ + 2,3-Bis(3-hydroxytetradecanoyl)-beta-D-glucosaminyl 1-phosphate + UMP  (cytosol)
   Genes: Bacteroides_thetaiotaomicron_3731.RAST.CDS.4318

Genes: Bacteroides_thetaiotaomicron_3731.RAST.CDS.215, Bacteroides_thetaiotaomicron_3731.RAST.CDS.3099, Bacteroides_thetaiotaomicron_3731.RAST.CDS.3281, Bacteroides_thetaiotaomicron_3731.RAST.CDS.2206, Bacteroides_thetaiotaomicron_3731.RAST.CDS.4931, Bacteroides_thetaiotaomicron_3731.RAST.CDS.402, Bacteroides_thetaiotaomicron_3731.RAST.CDS.1177, Bacteroides_thetaiotaomicron_3731.RAST.CDS.3259, Bacteroides_thetaiotaomicron_3731.RAST.CDS.3809, Bacteroides_thetaiotaomicron_3731.RAST.CDS.4650, Bacteroides_thetaiotaomicron_3731.RAST.CDS.3972, Bacteroides_thetaiotaomicron_3731.RAST.CDS.288, Bacteroides_thetaiotaomicron_3731.RAST.CDS.4318